A KEGG organism pathway
Organism: Halobacillus amylolyticus (Prokaryotes > Bacteria > Bacilli > Halobacillus)
Genes are placed on KEGG's reference pathway by orthology. The organism may not use every step.

Genes:
- MUO15_01895: 5-formyltetrahydrofolate cyclo-ligase [K01934; EC 6.3.3.2]
- MUO15_03080: dihydrofolate reductase [K00287; EC 1.5.1.3]
- MUO15_16875: serine hydroxymethyltransferase [K00600; EC 2.1.2.1]
- MUO15_03075: thymidylate synthase [K00560; EC 2.1.1.45]
- MUO15_00845: homocysteine S-methyltransferase family protein [K00544; EC 2.1.1.5]
- metH (MUO15_00865): methionine synthase [K00548; EC 2.1.1.13]

The pathway described above: Folate transport and metabolism - Halobacillus amylolyticus
KEGG pathway hamy04981
Class: Organismal Systems > Digestive system
